Organism: Massilia cellulosiltytica. Proteins placed by automatic annotation (unreviewed entries).

Member: D-alanine--D-alanine ligase (EC 6.3.2.4). Genes: ddl (GPY61_17875, A0A7X3K985)
  2 D-alanine + ATP = D-alanyl-D-alanine + ADP + phosphate + H(+) [RHEA:11224]
Member: UDP-N-acetylmuramate dehydrogenase (EC 1.3.1.98). Genes: murB (GPY61_09765, A0A7X3FYP6)
  UDP-N-acetyl-alpha-D-muramate + NADP(+) = UDP-N-acetyl-3-O-(1-carboxyvinyl)-alpha-D-glucosamine + NADPH + H(+) [RHEA:12248]
Member: glutamate racemase (EC 5.1.1.3). Genes: murI (GPY61_16325, A0A7X3G0W9)
  L-glutamate = D-glutamate [RHEA:12813]
Member: UDP-N-acetylmuramoyl-L-alanine--D-glutamate ligase (EC 6.3.2.9). Genes: murD (GPY61_17895, A0A7X3K8Y3)
  UDP-N-acetyl-alpha-D-muramoyl-L-alanine + D-glutamate + ATP = UDP-N-acetyl-alpha-D-muramoyl-L-alanyl-D-glutamate + ADP + phosphate + H(+) [RHEA:16429]
Member: UDP-N-acetylglucosamine 1-carboxyvinyltransferase (EC 2.5.1.7). Genes: murA (GPY61_04485, A0A7X3FW98)
  phosphoenolpyruvate + UDP-N-acetyl-alpha-D-glucosamine = UDP-N-acetyl-3-O-(1-carboxyvinyl)-alpha-D-glucosamine + phosphate [RHEA:18681]
Member: UDP-N-acetylmuramate--L-alanine ligase (EC 6.3.2.8). Genes: murC (GPY61_17880, A0A7X3K8S5)
  UDP-N-acetyl-alpha-D-muramate + L-alanine + ATP = UDP-N-acetyl-alpha-D-muramoyl-L-alanine + ADP + phosphate + H(+) [RHEA:23372]
Member: UDP-N-acetylmuramoyl-L-alanyl-D-glutamate--2,6-diaminopimelate ligase (EC 6.3.2.13). Genes: murE (GPY61_17910, A0A7X3G1B3)
  UDP-N-acetyl-alpha-D-muramoyl-L-alanyl-D-glutamate + meso-2,6-diaminopimelate + ATP = UDP-N-acetyl-alpha-D-muramoyl-L-alanyl-gamma-D-glutamyl-meso-2,6-diaminopimelate + ADP + phosphate + H(+) [RHEA:23676]
Member: peptidoglycan glycosyltransferase (EC 2.4.99.28). Genes: pbpC (GPY61_09945, A0A7X3FY88), mtgA (GPY61_15165, A0A7X3G0P7), rodA (GPY61_19065, A0A7X3G1Y1), GPY61_19805 (A0A7X3G215), GPY61_26840 (A0A7X3G4I0), GPY61_01550 (A0A7X3K584), ftsW (GPY61_17890, A0A7X3K8C1)
  [GlcNAc-(1->4)-Mur2Ac(oyl-L-Ala-gamma-D-Glu-L-Lys-D-Ala-D-Ala)](n)-di-trans,octa-cis-undecaprenyl diphosphate + beta-D-GlcNAc-(1->4)-Mur2Ac(oyl-L-Ala-gamma-D-Glu-L-Lys-D-Ala-D-Ala)-di-trans,octa-cis-undecaprenyl diphosphate = [GlcNAc-(1->4)-Mur2Ac(oyl-L-Ala-gamma-D-Glu-L-Lys-D-Ala-D-Ala)](n+1)-di-trans,octa-cis-undecaprenyl diphosphate + di-trans,octa-cis-undecaprenyl diphosphate + H(+) [RHEA:23708]
Member: UDP-N-acetylmuramoyl-tripeptide--D-alanyl-D-alanine ligase (EC 6.3.2.10). Genes: murF (GPY61_17905, A0A7X3G1B5)
  D-alanyl-D-alanine + UDP-N-acetyl-alpha-D-muramoyl-L-alanyl-gamma-D-glutamyl-meso-2,6-diaminopimelate + ATP = UDP-N-acetyl-alpha-D-muramoyl-L-alanyl-gamma-D-glutamyl-meso-2,6-diaminopimeloyl-D-alanyl-D-alanine + ADP + phosphate + H(+) [RHEA:28374]
Member: phospho-N-acetylmuramoyl-pentapeptide-transferase (EC 2.7.8.13). Genes: mraY (GPY61_17900, A0A7X3G175)
  UDP-N-acetyl-alpha-D-muramoyl-L-alanyl-gamma-D-glutamyl-meso-2,6-diaminopimeloyl-D-alanyl-D-alanine + di-trans,octa-cis-undecaprenyl phosphate = di-trans,octa-cis-undecaprenyl diphospho-N-acetyl-alpha-D-muramoyl-L-alanyl-D-glutamyl-meso-2,6-diaminopimeloyl-D-alanyl-D-alanine + UMP [RHEA:28386]
Member: undecaprenyldiphospho-muramoylpentapeptide beta-N-acetylglucosaminyltransferase (EC 2.4.1.227). Genes: murG (GPY61_17885, A0A7X3K8D0)
  di-trans,octa-cis-undecaprenyl diphospho-N-acetyl-alpha-D-muramoyl-L-alanyl-D-glutamyl-meso-2,6-diaminopimeloyl-D-alanyl-D-alanine + UDP-N-acetyl-alpha-D-glucosamine = di-trans,octa-cis-undecaprenyl diphospho-[N-acetyl-alpha-D-glucosaminyl-(1->4)]-N-acetyl-alpha-D-muramoyl-L-alanyl-D-glutamyl-meso-2,6-diaminopimeloyl-D-alanyl-D-alanine + UDP + H(+) [RHEA:31227]
Other members. Genes: GPY61_07175 (A0A7X3FXC7), murJ (GPY61_09530, A0A7X3FY76), ftsI (GPY61_17915, A0A7X3G199), amj (GPY61_19910, A0A7X3G1Y6), mrdA (GPY61_19070, A0A7X3G306), GPY61_24065 (A0A7X3G4Y4), GPY61_10980 (A0A7X3K7L7), GPY61_30485 (A0A7X3KBP0)

Pathway: peptidoglycan biosynthesis (cell wall biogenesis) in Massilia cellulosiltytica.
